Carbohydrate-active enzymes of one genome, by CAZy family (locus or protein name [GenBank protein]).
Glycoside Hydrolases (GH) in 49 proteins; GlycosylTransferases (GT) in 26 proteins; Polysaccharide Lyases (PL) in 2 proteins; Carbohydrate Esterases (CE) in 4 proteins; Auxiliary Activitys (AA) in 1 proteins; Carbohydrate-Binding Modules (CBM) in 9 proteins

GH1
  IGK00_000871 [XUB83115.1]
  IGK00_000233 [XUB82482.1]
  IGK00_000253 [XUB82502.1]
  IGK00_001090 [XUB83317.1]
  IGK00_002060 [XUB84280.1]
  IGK00_001372 [XUB83596.1]
  IGK00_000232 [XUB82481.1]
  IGK00_002373 [XUB84588.1]
GH2
  IGK00_002161 [XUB84381.1]
GH3
  IGK00_001085 [XUB83312.1]
GH4
  IGK00_001255 [XUB83479.1]
GH13
  IGK00_001195 [XUB83419.1]
  IGK00_001368 [XUB83592.1]
  IGK00_001194 [XUB83418.1]
GH18
  IGK00_000272 [XUB82521.1]
  IGK00_002255 [XUB84474.1]
GH18+GH20
  IGK00_000099 [XUB82377.1]
GH23
  IGK00_001293 [XUB83517.1]
GH25
  IGK00_001800 [XUB84021.1]
GH25+CBM50+CBM50
  IGK00_001688 [XUB83910.1]
GH31+CBM32
  IGK00_001578 [XUB83802.1]
GH32
  IGK00_001369 [XUB83593.1]
GH35
  IGK00_001561 [XUB83785.1]
  IGK00_000618 [XUB82865.1]
GH38
  IGK00_001467 [XUB83691.1]
GH63
  IGK00_000061 [XUB82339.1]
GH65
  IGK00_000753 [XUB83000.1]
  IGK00_002525 [XUB84740.1]
GH73
  IGK00_000186 [XUB82464.1]
  IGK00_002087 [XUB84307.1]
  IGK00_001577 [XUB83801.1]
  IGK00_001884 [XUB84105.1]
GH73+CBM50
  IGK00_001353 [XUB83577.1]
GH73+CBM50+CBM50+CBM50+CBM50+CBM50+CBM50
  IGK00_000606 [XUB82853.1]
GH88
  IGK00_000617 [XUB82864.1]
  IGK00_001856 [XUB84077.1]
GH92
  IGK00_001838 [XUB84059.1]
GH94
  IGK00_001086 [XUB83313.1]
GH101
  IGK00_001556 [XUB83780.1]
GH125
  IGK00_001468 [XUB83692.1]
GH126
  IGK00_000682 [XUB82929.1]
GH136
  IGK00_001850 [XUB84071.1]
GH154
  IGK00_001857 [XUB84078.1]
  IGK00_000615 [XUB82862.1]
GH170
  IGK00_001945 [XUB84166.1]
  IGK00_001307 [XUB83531.1]
  IGK00_000640 [XUB82887.1]
GT2
  IGK00_000686 [XUB82933.1]
  IGK00_001802 [XUB84023.1]
  IGK00_001972 [XUB84193.1]
  IGK00_001807 [XUB84028.1]
  IGK00_002299 [XUB84514.1]
  IGK00_001997 [XUB84218.1]
  IGK00_001817 [XUB84038.1]
  IGK00_001812 [XUB84033.1]
  IGK00_001819 [XUB84040.1]
  IGK00_001797 [XUB84018.1]
GT2+GT2
  IGK00_001806 [XUB84027.1]
  IGK00_001996 [XUB84217.1]
GT4
  IGK00_002281 [XUB84500.1]
  IGK00_002280 [XUB84499.1]
GT8
  IGK00_001566 [XUB83790.1]
  IGK00_001567 [XUB83791.1]
GT26
  IGK00_001023 [XUB83250.1]
GT28
  IGK00_000846 [XUB83090.1]
GT51
  IGK00_000412 [XUB82660.1]
  IGK00_000999 [XUB83226.1]
  IGK00_001499 [XUB83723.1]
GT119
  IGK00_001965 [XUB84186.1]
  IGK00_001145 [XUB83372.1]
  IGK00_001146 [XUB83373.1]
  IGK00_002006 [XUB84227.1]
GTnc
  IGK00_001818 [XUB84039.1]
PL8
  IGK00_000623 [XUB82870.1]
CE4
  IGK00_001609 [XUB83833.1]
CE7
  IGK00_001083 [XUB83310.1]
CE9
  IGK00_002411 [XUB84626.1]
  IGK00_001162 [XUB83388.1]
AA10
  IGK00_000273 [XUB82522.1]
CBM32+PL8
  IGK00_002394 [XUB84609.1]
CBM34+GH13
  IGK00_001193 [XUB83417.1]
CBM50
  IGK00_000331 [XUB82580.1]
  IGK00_001991 [XUB84212.1]
  IGK00_001318 [XUB83542.1]

Name of this entry: Enterococcus sp. DIV2448a.